Pathway: Lysine biosynthesis - Luteibacter aegosomaticola
KEGG pathway laes00300
Organism: Luteibacter aegosomaticola (Prokaryotes > Bacteria > other Gammaproteobacteria > Luteibacter)
The steps and any description are KEGG's general ones. This genome's genes are matched to them by orthology.
Class: Metabolism > Amino acid metabolism

Lysine biosynthesis, succinyl-DAP pathway, aspartate => lysine (module M00016, complete in this genome)
Step 1: L-Aspartate => 4-Phospho-L-aspartate. ATP + L-Aspartate <=> ADP + 4-Phospho-L-aspartate (R00480, EC 2.7.2.4). Catalysed by bifunctional diaminopimelate decarboxylase / aspartate kinase: L2Y96_17500.
Step 2: 4-Phospho-L-aspartate => L-Aspartate 4-semialdehyde. L-Aspartate 4-semialdehyde + Orthophosphate + NADP+ <=> 4-Phospho-L-aspartate + NADPH + H+ (R02291, EC 1.2.1.11). Catalysed by aspartate-semialdehyde dehydrogenase: L2Y96_08660.
Step 3: L-Aspartate 4-semialdehyde => (2S,4S)-4-Hydroxy-2,3,4,5-tetrahydrodipicolinate. L-Aspartate 4-semialdehyde + Pyruvate <=> (2S,4S)-4-Hydroxy-2,3,4,5-tetrahydrodipicolinate + H2O (R10147, EC 4.3.3.7). Catalysed by 4-hydroxy-tetrahydrodipicolinate synthase: dapA (L2Y96_14815).
Step 4: (2S,4S)-4-Hydroxy-2,3,4,5-tetrahydrodipicolinate => 2,3,4,5-Tetrahydrodipicolinate. 2,3,4,5-Tetrahydrodipicolinate + NAD+ + H2O <=> (2S,4S)-4-Hydroxy-2,3,4,5-tetrahydrodipicolinate + NADH + H+ (R04198, EC 1.17.1.8). Catalysed by 4-hydroxy-tetrahydrodipicolinate reductase: dapB (L2Y96_13665). Alternatively: 2,3,4,5-Tetrahydrodipicolinate + NADP+ + H2O <=> (2S,4S)-4-Hydroxy-2,3,4,5-tetrahydrodipicolinate + NADPH + H+ (R04199, EC 1.17.1.8). Catalysed by 4-hydroxy-tetrahydrodipicolinate reductase: dapB.
Step 5: 2,3,4,5-Tetrahydrodipicolinate => N-Succinyl-2-L-amino-6-oxoheptanedioate. Succinyl-CoA + 2,3,4,5-Tetrahydrodipicolinate + H2O <=> CoA + N-Succinyl-2-L-amino-6-oxoheptanedioate (R04365, EC 2.3.1.117). Catalysed by 2,3,4,5-tetrahydropyridine-2,6-dicarboxylate N-succinyltransferase: dapD (L2Y96_16900).
Step 6: N-Succinyl-2-L-amino-6-oxoheptanedioate <=> N-Succinyl-LL-2,6-diaminoheptanedioate. N-Succinyl-LL-2,6-diaminoheptanedioate + 2-Oxoglutarate <=> N-Succinyl-2-L-amino-6-oxoheptanedioate + L-Glutamate (R04475, EC 2.6.1.17). Catalysed by acetylornithine/N-succinyldiaminopimelate aminotransferase: L2Y96_19630.
Step 7: N-Succinyl-LL-2,6-diaminoheptanedioate => LL-2,6-Diaminoheptanedioate. N-Succinyl-LL-2,6-diaminoheptanedioate + H2O <=> Succinate + LL-2,6-Diaminoheptanedioate (R02734, EC 3.5.1.18). Catalysed by succinyl-diaminopimelate desuccinylase: dapE (L2Y96_16890).
Step 8: LL-2,6-Diaminoheptanedioate <=> meso-2,6-Diaminoheptanedioate (R02735, EC 5.1.1.7). Catalysed by diaminopimelate epimerase: dapF (L2Y96_22730).
Step 9: meso-2,6-Diaminoheptanedioate => L-Lysine. meso-2,6-Diaminoheptanedioate <=> L-Lysine + CO2 (R00451, EC 4.1.1.20). Catalysed by bifunctional diaminopimelate decarboxylase / aspartate kinase: L2Y96_17500.

Further reactions
  meso-2,6-Diaminoheptanedioate => UDP-N-acetylmuramoyl-L-alanyl-gamma-D-glutamyl-meso-2,6-diaminopimelate. ATP + UDP-N-acetylmuramoyl-L-alanyl-D-glutamate + meso-2,6-Diaminoheptanedioate <=> ADP + Orthophosphate + UDP-N-acetylmuramoyl-L-alanyl-gamma-D-glutamyl-meso-2,6-diaminopimelate (R02788, EC 6.3.2.13). Catalysed by UDP-N-acetylmuramoyl-L-alanyl-D-glutamate--2,6-diaminopimelate ligase: L2Y96_18675.
  UDP-N-acetylmuramoyl-L-alanyl-gamma-D-glutamyl-meso-2,6-diaminopimelate => UDP-N-acetylmuramoyl-L-alanyl-D-glutamyl-6-carboxy-L-lysyl-D-alanyl-D-alanine. ATP + UDP-N-acetylmuramoyl-L-alanyl-gamma-D-glutamyl-meso-2,6-diaminopimelate + D-Alanyl-D-alanine <=> ADP + Orthophosphate + UDP-N-acetylmuramoyl-L-alanyl-D-glutamyl-6-carboxy-L-lysyl-D-alanyl-D-alanine (R04617, EC 6.3.2.10). Catalysed by UDP-N-acetylmuramoyl-tripeptide--D-alanyl-D-alanine ligase: L2Y96_18670.
  L-Homoserine <=> L-Aspartate 4-semialdehyde. L-Homoserine + NAD+ <=> L-Aspartate 4-semialdehyde + NADH + H+ (R01773, EC 1.1.1.3). Catalysed by homoserine dehydrogenase: L2Y96_17185.
  L-Homoserine <=> L-Aspartate 4-semialdehyde. L-Homoserine + NADP+ <=> L-Aspartate 4-semialdehyde + NADPH + H+ (R01775, EC 1.1.1.3). Catalysed by homoserine dehydrogenase: L2Y96_17185.

Modules complete in this genome
  Lysine biosynthesis, succinyl-DAP pathway, aspartate => lysine (M00016)
